MapMan bin: Redox homeostasis > thiol-based redox regulation > thioredoxin activities > plastidial thioredoxin (CDSP32)
Species: Zea mays
Database: MapMan bin assignment (PLAZA 5.0)
Identifier: 10.4.3.10
Parent bin: Redox homeostasis > thiol-based redox regulation > thioredoxin activities

Genes assigned to this bin (1):
- LOC100282189 (electron transporter/ thiol-disulfide exchange intermediate)
